L-arginine biosynthesis in Methanocaldococcus infernus ME

Class: Amino-acid biosynthesis. Proteins placed by automatic annotation (unreviewed entries).

Sub-pathway: L-ornithine and N-acetyl-L-glutamate from L-glutamate and N(2)-acetyl-L-ornithine (cyclic)
Step 1 of 1: glutamate N-acetyltransferase (EC 2.3.1.35). Genes: argJ (Metin_0377, D5VR44)
  N(2)-acetyl-L-ornithine + L-glutamate = N-acetyl-L-glutamate + L-ornithine [RHEA:15349]

Sub-pathway: N(2)-acetyl-L-ornithine from L-glutamate
Step 2 of 4: acetylglutamate kinase (EC 2.7.2.8). Genes: argB (Metin_0987, D5VSU2)
  N-acetyl-L-glutamate + ATP = N-acetyl-L-glutamyl 5-phosphate + ADP [RHEA:14629]
Step 3 of 4: N-acetyl-gamma-glutamyl-phosphate reductase (EC 1.2.1.38). Genes: argC (Metin_0064, D5VUC4)
  N-acetyl-L-glutamate 5-semialdehyde + phosphate + NADP(+) = N-acetyl-L-glutamyl 5-phosphate + NADPH + H(+) [RHEA:21588]
Step 4 of 4: acetylornithine transaminase (EC 2.6.1.11). Genes: argD (Metin_1003, D5VSV8)
  N(2)-acetyl-L-ornithine + 2-oxoglutarate = N-acetyl-L-glutamate 5-semialdehyde + L-glutamate [RHEA:18049]

Sub-pathway: carbamoyl phosphate from bicarbonate
Step 1 of 1: carbamoyl-phosphate synthase (glutamine-hydrolyzing) (EC 6.3.5.5). Genes: carA (Metin_0684, D5VRZ8)
  hydrogencarbonate + L-glutamine + 2 ATP + H2O = carbamoyl phosphate + L-glutamate + 2 ADP + phosphate + 2 H(+) [RHEA:18633]
  L-glutamine + H2O = L-glutamate + NH4(+) [RHEA:15889]
Step 1 of 1: carbamoyl-phosphate synthase (glutamine-hydrolyzing) (EC 6.3.5.5); carbamoyl-phosphate synthase (ammonia) (EC 6.3.4.16). Genes: carB (Metin_0683, D5VRZ7)
  hydrogencarbonate + L-glutamine + 2 ATP + H2O = carbamoyl phosphate + L-glutamate + 2 ADP + phosphate + 2 H(+) [RHEA:18633]
  hydrogencarbonate + NH4(+) + 2 ATP = carbamoyl phosphate + 2 ADP + phosphate + 2 H(+) [RHEA:18029]

Sub-pathway: L-arginine from L-ornithine and carbamoyl phosphate
Step 2 of 3: argininosuccinate synthase (EC 6.3.4.5). Genes: argG (Metin_1236, D5VTI6)
  L-citrulline + L-aspartate + ATP = 2-(N(omega)-L-arginino)succinate + AMP + diphosphate + H(+) [RHEA:10932]
Step 3 of 3: argininosuccinate lyase (EC 4.3.2.1). Genes: argH (Metin_0880, D5VSJ1)
  2-(N(omega)-L-arginino)succinate = fumarate + L-arginine [RHEA:24020]
